L-valine biosynthesis in Coleofasciculus chthonoplastes PCC 7420

Class: Amino-acid biosynthesis. Proteins placed by automatic annotation (unreviewed entries).

Sub-pathway: L-valine from pyruvate
Step 1 of 4: acetolactate synthase (EC 2.2.1.6). Genes: MC7420_7729 (B4VIL1), MC7420_1474 (B4VRC8), MC7420_4367 (B4VXX6)
  2 pyruvate + H(+) = (2S)-2-acetolactate + CO2 [RHEA:25249]
Step 2 of 4: ketol-acid reductoisomerase (NADP(+)) (EC 1.1.1.86); ketol-acid reductoisomerase [NAD(P)(+)] (EC 1.1.1.383). Genes: ilvC (MC7420_1455, B4VRH4)
  (2R)-2,3-dihydroxy-3-methylbutanoate + NADP(+) = (2S)-2-acetolactate + NADPH + H(+) [RHEA:22068]
  (2R,3R)-2,3-dihydroxy-3-methylpentanoate + NADP(+) = (S)-2-ethyl-2-hydroxy-3-oxobutanoate + NADPH + H(+) [RHEA:13493]
Step 3 of 4: dihydroxy-acid dehydratase (EC 4.2.1.9). Genes: ilvD (MC7420_1751, B4VMJ4)
  (2R,3R)-2,3-dihydroxy-3-methylpentanoate = (S)-3-methyl-2-oxopentanoate + H2O [RHEA:27694]
  (2R)-2,3-dihydroxy-3-methylbutanoate = 3-methyl-2-oxobutanoate + H2O [RHEA:24809]
Step 4 of 4: branched-chain-amino-acid transaminase (EC 2.6.1.42). Genes: ilvE (MC7420_3434, B4W398)
  L-leucine + 2-oxoglutarate = 4-methyl-2-oxopentanoate + L-glutamate [RHEA:18321]
  L-isoleucine + 2-oxoglutarate = (S)-3-methyl-2-oxopentanoate + L-glutamate [RHEA:24801]
  L-valine + 2-oxoglutarate = 3-methyl-2-oxobutanoate + L-glutamate [RHEA:24813]
